# Pyrimidine metabolism - Alistipes onderdonkii subsp. vulgaris
KEGG pathway aok00240
Organism: Alistipes onderdonkii subsp. vulgaris (Prokaryotes > Bacteria > Bacteroidota > Alistipes)
Projected from a reference pathway through KEGG orthologs, so not all of it need apply to this organism.
Class: Metabolism > Nucleotide metabolism

[De novo pyrimidine biosynthesis, glutamine (+ PRPP) => UMP (module M00051, partly present)]
1) L-Glutamine => Carbamoyl phosphate. 2 ATP + L-Glutamine + HCO3- + H2O <=> 2 ADP + Orthophosphate + L-Glutamate + Carbamoyl phosphate (R00575, EC 6.3.5.5). Catalysed by carbamoyl-phosphate synthase large subunit: pyrAB (A3BBH6_04210); carbamoyl-phosphate synthase small subunit: carA (A3BBH6_04220).
2) Carbamoyl phosphate => N-Carbamoyl-L-aspartate. Carbamoyl phosphate + L-Aspartate <=> Orthophosphate + N-Carbamoyl-L-aspartate (R01397, EC 2.1.3.2). Catalysed by aspartate carbamoyltransferase catalytic subunit: pyrB (A3BBH6_04140).
3) N-Carbamoyl-L-aspartate <=> (S)-Dihydroorotate. (S)-Dihydroorotate + H2O <=> N-Carbamoyl-L-aspartate (R01993, EC 3.5.2.3). Catalysed by dihydroorotase: pyrC (A3BBH6_04230).
4) (S)-Dihydroorotate <=> Orotate. (S)-Dihydroorotate + Fumarate <=> Orotate + Succinate (R01867, EC 1.3.98.1). Catalysed by dihydroorotate dehydrogenase (fumarate): A3BBH6_07330. Alternatively: (S)-Dihydroorotate + Quinone <=> Orotate + Hydroquinone (R01868, EC 1.3.5.2). Catalysed by dihydroorotate dehydrogenase: pyrD (A3BBH6_07080). Alternatively: (S)-Dihydroorotate + NAD+ <=> Orotate + H+ + NADH (R01869, EC 1.3.1.14). Catalysed by dihydroorotate dehydrogenase electron transfer subunit: pyrK (A3BBH6_04200); dihydroorotate dehydrogenase (NAD+) catalytic subunit: pyrDB (A3BBH6_04190).
5) Orotate + 5-Phospho-alpha-D-ribose 1-diphosphate <=> Orotidine 5'-phosphate. Orotidine 5'-phosphate + Diphosphate <=> Orotate + 5-Phospho-alpha-D-ribose 1-diphosphate (R01870, EC 2.4.2.10). Catalysed by orotate phosphoribosyltransferase: pyrE (A3BBH6_04150).
6) Orotidine 5'-phosphate => UMP. Orotidine 5'-phosphate <=> UMP + CO2 (R00965, EC 4.1.1.23). Catalysed by orotidine-5'-phosphate decarboxylase: pyrF (A3BBH6_04180).

[Pyrimidine ribonucleotide biosynthesis, UMP => UDP/UTP,CDP/CTP (module M00052, partly present)]
1) UMP <=> UDP. ATP + UMP <=> ADP + UDP (R00158, EC 2.7.4.22). Catalysed by uridylate kinase: pyrH (A3BBH6_15320).
2) UDP <=> UTP. Reaction R00156. No gene is listed for this step.
3) UTP => CTP. ATP + UTP + Ammonia <=> ADP + Orthophosphate + CTP (R00571, EC 6.3.4.2). Catalysed by CTP synthase: pyrG (A3BBH6_22720). Alternatively: ATP + UTP + L-Glutamine + H2O <=> ADP + Orthophosphate + CTP + L-Glutamate (R00573, EC 6.3.4.2). Catalysed by CTP synthase: pyrG.
4) CTP <=> CDP. Reaction R00570. No gene is listed for this step.

[Further reactions]
- UDP => dUDP. dUDP + Thioredoxin disulfide + H2O <=> Thioredoxin + UDP (R02018, EC 1.17.4.1). Catalysed by ribonucleoside-diphosphate reductase alpha chain: A3BBH6_16270.
- dUMP => dTMP. dUMP + 5,10-Methylenetetrahydrofolate <=> Dihydrofolate + dTMP (R02101, EC 2.1.1.45). Catalysed by thymidylate synthase: thyA (A3BBH6_05130).
- dTMP => dTDP. ATP + dTMP <=> ADP + dTDP (R02094, EC 2.7.4.9). Catalysed by dTMP kinase: tmk (A3BBH6_01030).
- 3-Oxopropanoate => 3-Hydroxypropanoate. 3-Hydroxypropanoate + NADP+ <=> 3-Oxopropanoate + NADPH + H+ (R09289, EC 1.1.1.-). Catalysed by 3-hydroxy acid dehydrogenase / malonic semialdehyde reductase: A3BBH6_09350.
- Uracil => UMP. UMP + Diphosphate <=> Uracil + 5-Phospho-alpha-D-ribose 1-diphosphate (R00966, EC 2.4.2.9). Catalysed by uracil phosphoribosyltransferase: A3BBH6_14240.
- UMP => Uridine. UMP + H2O <=> Uridine + Orthophosphate (R00963, EC 3.1.3.5). Catalysed by 5'/3'-nucleotidase: surE (A3BBH6_10010); 5'-nucleotidase / UDP-sugar diphosphatase: A3BBH6_17610.
- Uridine => UMP. ATP + Uridine <=> ADP + UMP (R00964, EC 2.7.1.48). Catalysed by uridine kinase: A3BBH6_17600, udk (A3BBH6_27040).
- Uridine => UMP. UTP + Uridine <=> UDP + UMP (R00967). Catalysed by uridine kinase: A3BBH6_17600, udk.
- Uridine => UMP. GTP + Uridine <=> GDP + UMP (R00968, EC 2.7.1.48). Catalysed by uridine kinase: A3BBH6_17600, udk.
- Uridine => UMP. ITP + Uridine <=> IDP + UMP (R00970). Catalysed by uridine kinase: A3BBH6_17600, udk.
- Uridine <=> Uracil. Uridine + Orthophosphate <=> Uracil + alpha-D-Ribose 1-phosphate (R01876, EC 2.4.2.3). Catalysed by uridine phosphorylase: A3BBH6_27600.
- Uridine => UMP. dGTP + Uridine <=> dGDP + UMP (R01880). Catalysed by uridine kinase: A3BBH6_17600, udk.
- Uridine => UMP. dTTP + Uridine <=> dTDP + UMP (R02097). Catalysed by uridine kinase: A3BBH6_17600, udk.
- Uridine => UMP. dCTP + Uridine <=> dCDP + UMP (R02327). Catalysed by uridine kinase: A3BBH6_17600, udk.
- Uridine => UMP. dUTP + Uridine <=> dUDP + UMP (R02332). Catalysed by uridine kinase: A3BBH6_17600, udk.
- dUMP => dUDP. ATP + dUMP <=> ADP + dUDP (R02098, EC 2.7.4.9). Catalysed by dTMP kinase: tmk.
- dUMP => Deoxyuridine. dUMP + H2O <=> Deoxyuridine + Orthophosphate (R02102, EC 3.1.3.5). Catalysed by 5'/3'-nucleotidase: surE; 5'-nucleotidase / UDP-sugar diphosphatase: A3BBH6_17610.
- Deoxyuridine => dUMP. ATP + Deoxyuridine <=> ADP + dUMP (R02099, EC 2.7.1.21). Catalysed by thymidine kinase: tdk (A3BBH6_14720).
- Deoxyuridine <=> Uracil. Deoxyuridine + Orthophosphate <=> Uracil + 2-Deoxy-D-ribose 1-phosphate (R02484, EC 2.4.2.3). Catalysed by uridine phosphorylase: A3BBH6_27600.
- dTMP => Thymidine. dTMP + H2O <=> Thymidine + Orthophosphate (R01569, EC 3.1.3.5). Catalysed by 5'/3'-nucleotidase: surE; 5'-nucleotidase / UDP-sugar diphosphatase: A3BBH6_17610.
- Thymidine => dTMP. ATP + Thymidine <=> ADP + dTMP (R01567, EC 2.7.1.21). Catalysed by thymidine kinase: tdk.
- dTTP => dTMP. dTTP + H2O <=> dTMP + Diphosphate (R11323, EC 3.6.1.-). Catalysed by nucleoside triphosphate pyrophosphatase: A3BBH6_10470.
- UTP => UMP. UTP + H2O <=> UMP + Diphosphate (R00662, EC 3.6.1.-). Catalysed by nucleoside triphosphate pyrophosphatase: A3BBH6_10470.
- UTP => dUTP. UTP + Formate <=> dUTP + CO2 + H2O (R11635, EC 1.1.98.6). Catalysed by ribonucleoside-triphosphate reductase (formate): A3BBH6_12440.
- CTP => CMP. CTP + H2O <=> CMP + Diphosphate (R00515, EC 3.6.1.-). Catalysed by nucleoside triphosphate pyrophosphatase: A3BBH6_10470.
- Cytidine => CMP. ATP + Cytidine <=> ADP + CMP (R00513, EC 2.7.1.48). Catalysed by uridine kinase: A3BBH6_17600, udk.
- CMP => Cytidine. CMP + H2O <=> Cytidine + Orthophosphate (R00511, EC 3.1.3.5). Catalysed by 5'/3'-nucleotidase: surE; 5'-nucleotidase / UDP-sugar diphosphatase: A3BBH6_17610.
- Cytidine => CMP. UTP + Cytidine <=> UDP + CMP (R00516). Catalysed by uridine kinase: A3BBH6_17600, udk.
- CMP <=> CDP. ATP + CMP <=> ADP + CDP (R00512, EC 2.7.4.25). Catalysed by CMP/dCMP kinase: cmk (A3BBH6_14370).
- CDP => dCDP. dCDP + Thioredoxin disulfide + H2O <=> Thioredoxin + CDP (R02024, EC 1.17.4.1). Catalysed by ribonucleoside-diphosphate reductase alpha chain: A3BBH6_16270.
- dCMP => dUMP. dCMP + H2O <=> dUMP + Ammonia (R01663, EC 3.5.4.12). Catalysed by dCMP deaminase: A3BBH6_02720.
- dCMP => Deoxycytidine. dCMP + H2O <=> Deoxycytidine + Orthophosphate (R01664, EC 3.1.3.5). Catalysed by 5'/3'-nucleotidase: surE; 5'-nucleotidase / UDP-sugar diphosphatase: A3BBH6_17610.
- Deoxycytidine => dCMP. ATP + Deoxycytidine <=> ADP + dCMP (R01666, EC 2.7.1.74). Catalysed by deoxyadenosine/deoxycytidine kinase: A3BBH6_22320.
- dCMP <=> dCDP. ATP + dCMP <=> ADP + dCDP (R01665, EC 2.7.4.25). Catalysed by CMP/dCMP kinase: cmk.
- Deoxycytidine => Deoxyuridine. Deoxycytidine + H2O <=> Deoxyuridine + Ammonia (R02485, EC 3.5.4.5). Catalysed by cytidine deaminase: A3BBH6_10340.
- Cytidine => CMP. GTP + Cytidine <=> GDP + CMP (R00517, EC 2.7.1.48). Catalysed by uridine kinase: A3BBH6_17600, udk.
- Cytidine => CMP. dATP + Cytidine <=> dADP + CMP (R01548). Catalysed by uridine kinase: A3BBH6_17600, udk.
- Cytidine => Uridine. Cytidine + H2O <=> Uridine + Ammonia (R01878, EC 3.5.4.5). Catalysed by cytidine deaminase: A3BBH6_10340.
- Cytidine => CMP. dGTP + Cytidine <=> dGDP + CMP (R02091). Catalysed by uridine kinase: A3BBH6_17600, udk.
- Cytidine => CMP. dCTP + Cytidine <=> dCDP + CMP (R02371). Catalysed by uridine kinase: A3BBH6_17600, udk.
- Cytidine => CMP. dUTP + Cytidine <=> dUDP + CMP (R02372). Catalysed by uridine kinase: A3BBH6_17600, udk.
- CTP => dCTP. CTP + Formate <=> dCTP + CO2 + H2O (R11636, EC 1.1.98.6). Catalysed by ribonucleoside-triphosphate reductase (formate): A3BBH6_12440.
- 3'-UMP => Uridine. 3'-UMP + H2O <=> Uridine + Orthophosphate (R01877, EC 3.1.3.6). Catalysed by 5'/3'-nucleotidase: surE.
- 3'-CMP => Cytidine. 3'-CMP + H2O <=> Cytidine + Orthophosphate (R02370, EC 3.1.3.6). Catalysed by 5'/3'-nucleotidase: surE.
